Menaquinone biosynthesis in Companilactobacillus suantsaicola

Class: Quinol/quinone metabolism. Proteins placed by automatic annotation (unreviewed entries).

Sub-pathway: menaquinol from 1,4-dihydroxy-2-naphthoate
Step 2 of 2: demethylmenaquinone methyltransferase (EC 2.1.1.163). Genes: ubiE (EGT49_07420, A0A4Z0JJC7)
  a 2-demethylmenaquinol + S-adenosyl-L-methionine = a menaquinol + S-adenosyl-L-homocysteine + H(+) [RHEA:42640]

Not placed at a step:
Other members. Genes: EGT49_09065 (A0A4Z0JHS0), EGT49_03475 (A0A4Z0JQH3)
